Threonine biosynthesis from homoserine

Organism: Actinidia chinensis
Source: Plant Reactome R-ACH-1119262; GO: L-threonine biosynthetic process (GO:0009088)

Inferred computationally, by protein orthology, from the curated rice pathway; names of forms and residue numbers follow that pathway's proteins.

Parent pathway: Amino acid biosynthesis

Steps in order:

Reaction 1: homoserine kinase
Reaction: homoserine + ATP → O-phospho-L-homoserine + ADP
Compartment: plastid stroma
Catalysed by: CEY00_Acc07192 [cytosol], homoserine kinase activity (EC 2.7.1.39)
Where:
  homoserine = L-homoserine
Follows, from another pathway: homoserine dehydrogenase (in Homoserine biosynthesis)
Followed by: step 2

Reaction 2: threonine synthase
Reaction: O-phospho-L-homoserine + H2O → Pi + L-Thr
Compartment: cytosol
Catalysed by: Homologues of threonine synthase (LOC_OS01G49890.1), threonine synthase activity (EC 4.2.3.1)
Where:
  L-Thr = L-threonine zwitterion
  Homologues of threonine synthase (LOC_OS01G49890.1) = any of CEY00_Acc17673, CEY00_Acc23357, CEY00_Acc12791

Genes (4): CEY00_Acc07192, CEY00_Acc12791, CEY00_Acc17673, CEY00_Acc23357